Folate biosynthesis in Sulfurisphaera tokodaii 7

Genome GCF_000011205.1 (Crenarchaeota); 2 of 9 orthologous groups present.

- FolE, GTP cyclohydrolase I (COG0302; EC 3.5.4.16): STK_RS07775 (WP_052846960.1, 207 aa)
- FolP, Dihydropteroate synthase (COG0294; EC 2.5.1.15): STK_RS03105 (WP_010978525.1, 505 aa)
Not found in this genome: FolE2 (COG1469), NIF3 (COG0327), PhoA (COG1785), FolB (COG1539), FolK (COG0801), FolC (COG0285), FolA (COG0262)
